XMP biosynthesis via de novo pathway in Paenibacillus vortex V453

Class: Purine metabolism. Proteins placed by automatic annotation (unreviewed entries).

Sub-pathway: XMP from IMP
Step 1 of 1: IMP dehydrogenase (EC 1.1.1.205). Genes: guaB (PVOR_02521, A0A2R9T1J4)
  IMP + NAD(+) + H2O = XMP + NADH + H(+) [RHEA:11708]
